# Cationic antimicrobial peptide (CAMP) resistance - Nitrogeniibacter mangrovi
KEGG pathway azq01503
Organism: Nitrogeniibacter mangrovi (Prokaryotes > Bacteria > Betaproteobacteria > Nitrogeniibacter)
Derived from the reference map by orthology, which does not show that the pathway is active here.
Class: Human Diseases > Drug resistance: antimicrobial

Cationic antimicrobial peptides (CAMPs) play an important role in host defense against microbial infection and are key components of the innate immune response. These are found among all classes of life ranging from prokaryotes to humans. In addition to the natural peptides, thousands of synthetic variants have been produced. CAMPs weaken the integrity of the bacterial inner and outer membranes and subsequently kill bacterial cells. On the other hand, bacteria have developed a number of mechanisms against CAMPs. These resistance mechanisms include decreased affinity to CAMPs by substitution of anionic cell surface constituents with cationic molecules; biosynthesis and crosslinking of cell envelope components; external trapping mechanisms that bind or neutralize the CAMPs by direct secretion of proteins, or the release of CAMPs binding molecules from the host cell surface; membrane efflux pumps; and production of peptidases.

## Interactions and regulation (reference wiring, genes placed by orthology)
* G3580_12895 [acrA]/G3580_15030 [acrA] binds G3580_12890 [acrB]/G3580_15035 [acrB].
* The complex of G3580_12895 [acrA]/G3580_15030 [acrA] + G3580_12890 [acrB]/G3580_15035 [acrB] binds G3580_04495 [tolC].
* lpxA activates KDO2-lipid A.

## Genes
* G3580_19330: N-acetylmuramoyl-L-alanine amidase [K01448; EC 3.5.1.28]
* G3580_14190: AMIN domain-containing protein [K01448; EC 3.5.1.28]
* G3580_00880: DegQ family serine endoprotease [K04771; EC 3.4.21.107]
* G3580_08990: Do family serine endopeptidase [K04771; EC 3.4.21.107]
* G3580_10175: trypsin-like serine protease [K04771; EC 3.4.21.107]
* G3580_17530: DegQ family serine endoprotease [K04771; EC 3.4.21.107]
* G3580_02205: thiol:disulfide interchange protein DsbA/DsbL [K03673; EC 1.8.4.15]
* G3580_12895: efflux RND transporter periplasmic adaptor subunit [K03585]
* G3580_15030: efflux RND transporter periplasmic adaptor subunit [K03585]
* G3580_12890: efflux RND transporter permease subunit [K18138]
* G3580_15035: efflux RND transporter permease subunit [K18138]
* G3580_04495: TolC family outer membrane protein [K12340]
* lpxA (G3580_10425): acyl-ACP--UDP-N-acetylglucosamine O-acyltransferase [K00677; EC 2.3.1.129]
